A KEGG organism pathway
Organism: Berryella intestinalis (Prokaryotes > Bacteria > Actinomycetota > Berryella)
Projected from a reference pathway through KEGG orthologs, so not all of it need apply to this organism.
Only part of this genome's gene assignments is listed here.

Reaction sequence 1
1) Acetyl-[acyl-carrier protein] + Malonyl-[acyl-carrier protein] => Acetoacetyl-[acp]. Acetyl-[acyl-carrier protein] + Malonyl-[acyl-carrier protein] <=> Acetoacetyl-[acp] + CO2 + Acyl-carrier protein (R04355, EC 2.3.1.179). Catalysed by 3-oxoacyl-[acyl-carrier-protein] synthase II: JI75_05280.
2) Acetoacetyl-[acp] <=> (3R)-3-Hydroxybutanoyl-[acyl-carrier protein]. (3R)-3-Hydroxybutanoyl-[acyl-carrier protein] + NADP+ <=> Acetoacetyl-[acp] + NADPH + H+ (R04533, EC 1.1.1.100). Catalysed by 3-oxoacyl-[acyl-carrier protein] reductase: JI75_05285.
3) (3R)-3-Hydroxybutanoyl-[acyl-carrier protein] <=> But-2-enoyl-[acyl-carrier protein]. (3R)-3-Hydroxybutanoyl-[acyl-carrier protein] <=> But-2-enoyl-[acyl-carrier protein] + H2O (R04428, EC 4.2.1.59). Catalysed by 3-hydroxyacyl-[acyl-carrier-protein] dehydratase: JI75_05275.
4) But-2-enoyl-[acyl-carrier protein] <=> Butyryl-[acp]. Butyryl-[acp] + NAD+ <=> But-2-enoyl-[acyl-carrier protein] + NADH + H+ (R04429, EC 1.3.1.9). Catalysed by enoyl-[acyl-carrier protein] reductase II: JI75_05295.
5) Butyryl-[acp] + Malonyl-[acyl-carrier protein] => 3-Oxohexanoyl-[acp]. Butyryl-[acp] + Malonyl-[acyl-carrier protein] <=> 3-Oxohexanoyl-[acp] + CO2 + Acyl-carrier protein (R04952, EC 2.3.1.179). Catalysed by 3-oxoacyl-[acyl-carrier-protein] synthase II: JI75_05280.
6) 3-Oxohexanoyl-[acp] <=> (3R)-3-Hydroxyhexanoyl-[acyl-carrier protein]. (3R)-3-Hydroxyhexanoyl-[acyl-carrier protein] + NADP+ <=> 3-Oxohexanoyl-[acp] + NADPH + H+ (R04953, EC 1.1.1.100). Catalysed by 3-oxoacyl-[acyl-carrier protein] reductase: JI75_05285.
7) (3R)-3-Hydroxyhexanoyl-[acyl-carrier protein] <=> trans-Hex-2-enoyl-[acp]. (3R)-3-Hydroxyhexanoyl-[acyl-carrier protein] <=> trans-Hex-2-enoyl-[acp] + H2O (R04954, EC 4.2.1.59). Catalysed by 3-hydroxyacyl-[acyl-carrier-protein] dehydratase: JI75_05275.
8) trans-Hex-2-enoyl-[acp] <=> Hexanoyl-[acp]. Hexanoyl-[acp] + NAD+ <=> trans-Hex-2-enoyl-[acp] + NADH + H+ (R04955, EC 1.3.1.9). Catalysed by enoyl-[acyl-carrier protein] reductase II: JI75_05295.
9) Hexanoyl-[acp] + Malonyl-[acyl-carrier protein] => 3-Oxooctanoyl-[acp]. Hexanoyl-[acp] + Malonyl-[acyl-carrier protein] <=> 3-Oxooctanoyl-[acp] + CO2 + Acyl-carrier protein (R04957, EC 2.3.1.179). Catalysed by 3-oxoacyl-[acyl-carrier-protein] synthase II: JI75_05280.
10) 3-Oxooctanoyl-[acp] <=> (3R)-3-Hydroxyoctanoyl-[acyl-carrier protein]. (3R)-3-Hydroxyoctanoyl-[acyl-carrier protein] + NADP+ <=> 3-Oxooctanoyl-[acp] + NADPH + H+ (R04536, EC 1.1.1.100). Catalysed by 3-oxoacyl-[acyl-carrier protein] reductase: JI75_05285.
11) (3R)-3-Hydroxyoctanoyl-[acyl-carrier protein] <=> trans-Oct-2-enoyl-[acp]. (3R)-3-Hydroxyoctanoyl-[acyl-carrier protein] <=> trans-Oct-2-enoyl-[acp] + H2O (R04537, EC 4.2.1.59). Catalysed by 3-hydroxyacyl-[acyl-carrier-protein] dehydratase: JI75_05275.
12) trans-Oct-2-enoyl-[acp] <=> Octanoyl-[acp]. Octanoyl-[acp] + NAD+ <=> trans-Oct-2-enoyl-[acp] + NADH + H+ (R04958, EC 1.3.1.9). Catalysed by enoyl-[acyl-carrier protein] reductase II: JI75_05295.
13) Octanoyl-[acp] + Malonyl-[acyl-carrier protein] => 3-Oxodecanoyl-[acp]. Octanoyl-[acp] + Malonyl-[acyl-carrier protein] <=> 3-Oxodecanoyl-[acp] + CO2 + Acyl-carrier protein (R04960, EC 2.3.1.179). Catalysed by 3-oxoacyl-[acyl-carrier-protein] synthase II: JI75_05280.
14) 3-Oxodecanoyl-[acp] <=> (3R)-3-Hydroxydecanoyl-[acyl-carrier protein]. (3R)-3-Hydroxydecanoyl-[acyl-carrier protein] + NADP+ <=> 3-Oxodecanoyl-[acp] + NADPH (R04534, EC 1.1.1.100). Catalysed by 3-oxoacyl-[acyl-carrier protein] reductase: JI75_05285.
15) (3R)-3-Hydroxydecanoyl-[acyl-carrier protein] <=> trans-Dec-2-enoyl-[acp]. (3R)-3-Hydroxydecanoyl-[acyl-carrier protein] <=> trans-Dec-2-enoyl-[acp] + H2O (R04535, EC 4.2.1.59). Catalysed by 3-hydroxyacyl-[acyl-carrier-protein] dehydratase: JI75_05275.
16) trans-Dec-2-enoyl-[acp] <=> Decanoyl-[acp]. Decanoyl-[acp] + NAD+ <=> trans-Dec-2-enoyl-[acp] + NADH + H+ (R04961, EC 1.3.1.9). Catalysed by enoyl-[acyl-carrier protein] reductase II: JI75_05295.
17) Decanoyl-[acp] + Malonyl-[acyl-carrier protein] => 3-Oxododecanoyl-[acp]. Decanoyl-[acp] + Malonyl-[acyl-carrier protein] <=> 3-Oxododecanoyl-[acp] + CO2 + Acyl-carrier protein (R04963, EC 2.3.1.179). Catalysed by 3-oxoacyl-[acyl-carrier-protein] synthase II: JI75_05280.
18) 3-Oxododecanoyl-[acp] <=> (3R)-3-Hydroxydodecanoyl-[acyl-carrier protein]. (3R)-3-Hydroxydodecanoyl-[acyl-carrier protein] + NADP+ <=> 3-Oxododecanoyl-[acp] + NADPH + H+ (R04964, EC 1.1.1.100). Catalysed by 3-oxoacyl-[acyl-carrier protein] reductase: JI75_05285.
19) (3R)-3-Hydroxydodecanoyl-[acyl-carrier protein] <=> trans-Dodec-2-enoyl-[acp]. (3R)-3-Hydroxydodecanoyl-[acyl-carrier protein] <=> trans-Dodec-2-enoyl-[acp] + H2O (R04965, EC 4.2.1.59). Catalysed by 3-hydroxyacyl-[acyl-carrier-protein] dehydratase: JI75_05275.
20) trans-Dodec-2-enoyl-[acp] <=> Dodecanoyl-[acyl-carrier protein]. Dodecanoyl-[acyl-carrier protein] + NAD+ <=> trans-Dodec-2-enoyl-[acp] + NADH + H+ (R04724, EC 1.3.1.9). Catalysed by enoyl-[acyl-carrier protein] reductase II: JI75_05295.
21) Dodecanoyl-[acyl-carrier protein] + Malonyl-[acyl-carrier protein] => 3-Oxotetradecanoyl-[acp]. Dodecanoyl-[acyl-carrier protein] + Malonyl-[acyl-carrier protein] <=> 3-Oxotetradecanoyl-[acp] + CO2 + Acyl-carrier protein (R04726, EC 2.3.1.179). Catalysed by 3-oxoacyl-[acyl-carrier-protein] synthase II: JI75_05280.
22) 3-Oxotetradecanoyl-[acp] <=> (3R)-3-Hydroxytetradecanoyl-[acyl-carrier protein]. (3R)-3-Hydroxytetradecanoyl-[acyl-carrier protein] + NADP+ <=> 3-Oxotetradecanoyl-[acp] + NADPH + H+ (R04566, EC 1.1.1.100). Catalysed by 3-oxoacyl-[acyl-carrier protein] reductase: JI75_05285.
23) (3R)-3-Hydroxytetradecanoyl-[acyl-carrier protein] <=> trans-Tetradec-2-enoyl-[acp]. (3R)-3-Hydroxytetradecanoyl-[acyl-carrier protein] <=> trans-Tetradec-2-enoyl-[acp] + H2O (R04568, EC 4.2.1.59). Catalysed by 3-hydroxyacyl-[acyl-carrier-protein] dehydratase: JI75_05275.
24) trans-Tetradec-2-enoyl-[acp] <=> Tetradecanoyl-[acp]. Tetradecanoyl-[acp] + NAD+ <=> trans-Tetradec-2-enoyl-[acp] + NADH + H+ (R04966, EC 1.3.1.9). Catalysed by enoyl-[acyl-carrier protein] reductase II: JI75_05295.
25) Tetradecanoyl-[acp] + Malonyl-[acyl-carrier protein] => 3-Oxohexadecanoyl-[acp]. Tetradecanoyl-[acp] + Malonyl-[acyl-carrier protein] <=> 3-Oxohexadecanoyl-[acp] + CO2 + Acyl-carrier protein (R04968, EC 2.3.1.179). Catalysed by 3-oxoacyl-[acyl-carrier-protein] synthase II: JI75_05280.
26) 3-Oxohexadecanoyl-[acp] <=> (3R)-3-Hydroxypalmitoyl-[acyl-carrier protein]. (3R)-3-Hydroxypalmitoyl-[acyl-carrier protein] + NADP+ <=> 3-Oxohexadecanoyl-[acp] + NADPH + H+ (R04543, EC 1.1.1.100). Catalysed by 3-oxoacyl-[acyl-carrier protein] reductase: JI75_05285.
27) (3R)-3-Hydroxypalmitoyl-[acyl-carrier protein] <=> trans-Hexadec-2-enoyl-[acp]. (3R)-3-Hydroxypalmitoyl-[acyl-carrier protein] <=> trans-Hexadec-2-enoyl-[acp] + H2O (R04544, EC 4.2.1.59). Catalysed by 3-hydroxyacyl-[acyl-carrier-protein] dehydratase: JI75_05275.
28) trans-Hexadec-2-enoyl-[acp] <=> Hexadecanoyl-[acp]. Hexadecanoyl-[acp] + NAD+ <=> trans-Hexadec-2-enoyl-[acp] + NADH + H+ (R04969, EC 1.3.1.9). Catalysed by enoyl-[acyl-carrier protein] reductase II: JI75_05295.

Reaction sequence 2 (genes listed for only part of it)
1) Acetyl-CoA <=> Malonyl-CoA. ATP + Acetyl-CoA + HCO3- <=> ADP + Orthophosphate + Malonyl-CoA (R00742, EC 6.4.1.2). Catalysed by acetyl-CoA carboxylase biotin carboxyl carrier protein: JI75_06970.
2) Malonyl-CoA => Malonyl-[acyl-carrier protein]. Malonyl-CoA + Acyl-carrier protein <=> CoA + Malonyl-[acyl-carrier protein] (R01626, EC 2.3.1.39). Catalysed by [acyl-carrier-protein] S-malonyltransferase: JI75_05290.
3) From the substrate of step 1: Acetyl-CoA => Acetyl-[acyl-carrier protein]. Reaction R01624.
4) Acetyl-[acyl-carrier protein] + Malonyl-[acyl-carrier protein] => Acetoacetyl-[acp]. Reaction R04355 (JI75_05280), as in step 1 of reaction sequence 1.
- Alternative to steps 3-4: Acetyl-CoA + Malonyl-[acyl-carrier protein] => Acetoacetyl-[acp]. Acetyl-CoA + Malonyl-[acyl-carrier protein] <=> Acetoacetyl-[acp] + CoA + CO2 (R10707, EC 2.3.1.180). Catalysed by 3-oxoacyl-[acyl-carrier-protein] synthase III: JI75_05310.

Further reactions
- Acyl-[acyl-carrier protein] + Malonyl-[acyl-carrier protein] => 3-Oxoacyl-[acyl-carrier protein]. Acyl-[acyl-carrier protein] + Malonyl-[acyl-carrier protein] <=> 3-Oxoacyl-[acyl-carrier protein] + CO2 + Acyl-carrier protein (R02768, EC 2.3.1.179). Catalysed by 3-oxoacyl-[acyl-carrier-protein] synthase II: JI75_05280.
- 3-Oxoacyl-[acyl-carrier protein] <=> (3R)-3-Hydroxyacyl-[acyl-carrier protein]. (3R)-3-Hydroxyacyl-[acyl-carrier protein] + NADP+ <=> 3-Oxoacyl-[acyl-carrier protein] + NADPH + H+ (R02767, EC 1.1.1.100). Catalysed by 3-oxoacyl-[acyl-carrier protein] reductase: JI75_05285.
- (3R)-3-Hydroxyacyl-[acyl-carrier protein] <=> trans-2,3-Dehydroacyl-[acyl-carrier protein]. (3R)-3-Hydroxyacyl-[acyl-carrier protein] <=> trans-2,3-Dehydroacyl-[acyl-carrier protein] + H2O (R10208, EC 4.2.1.59). Catalysed by 3-hydroxyacyl-[acyl-carrier-protein] dehydratase: JI75_05275.
- trans-2,3-Dehydroacyl-[acyl-carrier protein] <=> Acyl-[acyl-carrier protein]. Acyl-[acyl-carrier protein] + NAD+ <=> trans-2,3-Dehydroacyl-[acyl-carrier protein] + NADH + H+ (R01403, EC 1.3.1.9). Catalysed by enoyl-[acyl-carrier protein] reductase II: JI75_05295.
- Hexadecanoyl-[acp] + Malonyl-[acyl-carrier protein] => 3-Oxostearoyl-[acp]. Hexadecanoyl-[acp] + Malonyl-[acyl-carrier protein] <=> 3-Oxostearoyl-[acp] + Acyl-carrier protein + CO2 (R07762, EC 2.3.1.179). Catalysed by 3-oxoacyl-[acyl-carrier-protein] synthase II: JI75_05280.
- 3-Oxostearoyl-[acp] <=> (3R)-3-Hydroxyoctadecanoyl-[acyl-carrier protein]. 3-Oxostearoyl-[acp] + NADPH + H+ <=> (3R)-3-Hydroxyoctadecanoyl-[acyl-carrier protein] + NADP+ (R07763, EC 1.1.1.100). Catalysed by 3-oxoacyl-[acyl-carrier protein] reductase: JI75_05285.
- (3R)-3-Hydroxyoctadecanoyl-[acyl-carrier protein] <=> (2E)-Octadecenoyl-[acp]. (3R)-3-Hydroxyoctadecanoyl-[acyl-carrier protein] <=> (2E)-Octadecenoyl-[acp] + H2O (R07764, EC 2.3.1.-, 4.2.1.-). Catalysed by 3-hydroxyacyl-[acyl-carrier-protein] dehydratase: JI75_05275.
- (2E)-Octadecenoyl-[acp] <=> Octadecanoyl-[acyl-carrier protein]. (2E)-Octadecenoyl-[acp] + NADH + H+ <=> Octadecanoyl-[acyl-carrier protein] + NAD+ (R07765, EC 1.3.1.9). Catalysed by enoyl-[acyl-carrier protein] reductase II: JI75_05295.

Name of this pathway: Fatty acid biosynthesis - Berryella intestinalis
KEGG pathway cbac00061
Class: Metabolism > Lipid metabolism

Modules complete in this genome
- Fatty acid biosynthesis, elongation (M00083)
